Organism: Mus musculus (translated from human by orthology)

Regulation collected from pathway and interaction resources:
1. Foxp3 (Forkhead box protein P3) regulates transcription of [this gene product] [HTRIdb; PMID 20554955]

Target: Cldnd1
Identifier: Q9CQX5
Protein name: Claudin domain-containing protein 1